One subsystem of Path2Models BMID000000142733, a genome-scale metabolic model of Thielavia heterothallica (strain ATCC 42464 / BCRC 31852 / DSM 1799): 11 reactions and 8 genes.
The model assigns no subsystems; reactions are grouped by the KEGG pathway of their KEGG reaction, so a group may be only a fragment of its pathway. Arrows are two-way because the pipeline did not curate directions.

1. O3-acetyl-L-serine:hydrogen-sulfide 2-amino-2-carboxyethyltransferase, EC 2.5.1.47, 2.5.1.49, 2.5.1.65, 4.2.99.8
   acetate + L-cysteine zwitterion <=> O-acetyl-L-serine zwitterion + hydrogen sulfide  (intracellular)
   Genes: MYCTH_2296115 or MYCTH_2303813

2. hydrogen-sulfide:NADP+ oxidoreductase, EC 1.8.1.2, 1.8.2.2
   3 H2O + 3 NADP(+) + hydrogen sulfide <=> 3 H(+) + 3 NADPH + HSO(3)(-)  (intracellular)
   Genes: MYCTH_2306300 or MYCTH_2309766

3. adenosine 3',5'-bisphosphate,sulfite:oxidized-thioredoxin oxidoreductase (3'-phosphoadenosine-5'-phosphosulfate -forming), EC 1.8.4.8
   H(+) + thioredoxin disulfide + adenosine 3',5'-bisphosphate + HSO(3)(-) <=> thioredoxin + 3'-phosphoadenosine-5'-phosphosulfate  (intracellular)
   Genes: MYCTH_2298133

4. 3'-Phospho-5'-adenylyl sulfate 3'-phosphohydrolase, EC 3.1.3.7
   H2O + 3'-phosphoadenosine-5'-phosphosulfate <=> adenosine 5'-phosphosulfate + phosphate  (intracellular)
   Genes: MYCTH_2306314

5. ATP:sulfate adenylyltransferase, EC 2.7.7.4
   H(+) + ATP + sulfate <=> diphosphate(3-) + adenosine 5'-phosphosulfate  (intracellular)
   Genes: MYCTH_2298190

6. ATP:adenylylsulfate 3'-phosphotransferase, EC 2.7.1.25
   H(+) + 3'-phosphoadenosine-5'-phosphosulfate + ADP <=> adenosine 5'-phosphosulfate + ATP  (intracellular)
   Genes: MYCTH_2306314

7. ADP:sulfate adenylyltransferase, EC 2.7.7.5
   H(+) + sulfate + ADP <=> adenosine 5'-phosphosulfate + phosphate  (intracellular)
   Genes: MYCTH_2298190

8. Adenylylsulfate sulfohydrolase, EC 3.6.2.1
   H2O + adenosine 5'-phosphosulfate <=> 2 H(+) + AMP + sulfate  (intracellular)
   Genes: MYCTH_2298190

9. Sulfite:oxygen oxidoreductase, EC 1.8.3.1
   H2O + dioxygen + HSO(3)(-) <=> H(+) + hydrogen peroxide + sulfate  (intracellular)
   Genes: MYCTH_2308345

10. Hydrogen-sulfide:ferredoxin oxidoreductase, EC 1.8.7.1
   8 H(+) + 3 reduced ferredoxin + HSO(3)(-) <=> 3 oxidized ferredoxin + 3 H2O + hydrogen sulfide  (intracellular)
   Genes: MYCTH_2306300 or MYCTH_2309766

11. hydrogen-sulfide:acceptor oxidoreductase, EC 1.8.99.1
   3 H2O + hydrogen sulfide + an oxidized electron acceptor <=> 6 H(+) + AH2 + HSO(3)(-)  (intracellular)
   Genes: MYCTH_2306300 or MYCTH_2309766

Genes: MYCTH_2298190, MYCTH_2296115, MYCTH_2303813, MYCTH_2306314, MYCTH_2298133, MYCTH_2308345, MYCTH_2306300, MYCTH_2309766

Subsystem: Sulfur metabolism